Liver X receptor pathway
Canis familiaris pathway, WikiPathways WP2874
This pathway was inferred from Homo sapiens pathway WP2874.gpml (WP2874_r137749) with a 100.0% conversion rate.
Classified as: regulatory pathway

The liver X receptor (LXR) is a nuclear receptor involved in the regulation of liver-specific processes, such as cholesterol, fatty acid and glucose homeostasis.


Proteins on this pathway have targeted assays available via the CPTAC Assay Portal.

Steps of the pathway (the order is not curated; it follows the arrows of the diagram):
1. LXR ligand -> NR1H3
2. NR1H3 -> NR1H3:Ligand complex
3. NR1H3:Ligand complex -> LXRE (NR1H3:Ligand:RXRA complex) (with RXRA [nucleus])

Also drawn, without a connecting line: (CYP7A1, FASN, SCD); (CYP3A12, CYP2B6); (ABCG8, ABCG5); SREBF1

Gene products (10): NR1H3, RXRA, ABCG8, CYP3A12, ABCG5, CYP2B6, CYP7A1, SREBF1, FASN, SCD

Small molecules: LXR ligand, Ligand

Diagram labels: TATA box; LXR target genes; Multi-drug resistance; Drug and steroid metabolism; Other; Transcription factors
Notes on components:
- NR1H3: nuclear receptor subfamily 1, group H, member 3
- RXRA: retinoid X receptor, alpha
- ABCG8: ATP-binding cassette, sub-family G (WHITE), member 8
- CYP3A12: cytochrome P450, family 3, subfamily A, polypeptide 4
- ABCG5: ATP-binding cassette, sub-family G (WHITE), member 5
- CYP2B6: cytochrome P450, family 2, subfamily B, polypeptide 6
- CYP7A1: cytochrome P450, family 7, subfamily A, polypeptide 1 , is not affected in human
- SREBF1: sterol regulatory element binding transcription factor 1
- FASN: fatty acid synthase
Literature for components:
- NR1H3: PMID 21908933
- RXRA: PMID 15610735, 11803135
- ABCG8: PMID 21908933
- CYP3A12: PMID 15581595
- ABCG5: PMID 21908933
- CYP2B6: PMID 15581595
- CYP7A1: PMID 15581595
- SREBF1: PMID 15581595
- FASN: PMID 15581595
References:
- Pascussi JM et al. (2003) The expression of CYP2B6, CYP2C9 and CYP3A4 genes: a tangle of networks of nuclear and steroid receptors. Biochim Biophys Acta. PMID 12573484
- Rowlands JC et al. (1997) Aryl hydrocarbon receptor-mediated signal transduction. Crit Rev Toxicol. PMID 9099515
- Vezina CM et al. (2004) Subchronic exposure to TCDD, PeCDF, PCB126, and PCB153: effect on hepatic gene expression. Environ Health Perspect. PMID 15598615
- Gadaleta RM et al. (2010) Bile acids and their nuclear receptor FXR: Relevance for hepatobiliary and gastrointestinal disease. Biochim Biophys Acta. PMID 20399894
- Hashimoto K et al. (2011) Crosstalk of thyroid hormone receptor and liver X receptor in lipid metabolism and beyond [Review]. Endocr J. PMID 21908933
- Gao H et al. (2008) Genome-wide identification of estrogen receptor alpha-binding sites in mouse liver. Mol Endocrinol. PMID 17901129
- Le Vee M et al. (2010) Involvement of aryl hydrocarbon receptor in basal and 2,3,7,8-tetrachlorodibenzo-p-dioxin-induced expression of target genes in primary human hepatocytes. Toxicol In Vitro. PMID 20619336
- Drocourt L et al. (2002) Expression of CYP3A4, CYP2B6, and CYP2C9 is regulated by the vitamin D receptor pathway in primary human hepatocytes. J Biol Chem. PMID 11991950
- Cai Y et al. (2002) The role of hepatocyte RXR alpha in xenobiotic-sensing nuclear receptor-mediated pathways. Eur J Pharm Sci. PMID 11803135
- Weiss C et al. (2008) TCDD deregulates contact inhibition in rat liver oval cells via Ah receptor, JunD and cyclin A. Oncogene. PMID 17952121
- Willson TM et al. (2002) PXR, CAR and drug metabolism. Nat Rev Drug Discov. PMID 12120277
- Jeon MS et al. (2000) The murine IL-2 promoter contains distal regulatory elements responsive to the Ah receptor, a member of the evolutionarily conserved bHLH-PAS transcription factor family. J Immunol. PMID 11120824
- Hockley SL et al. (2007) AHR- and DNA-damage-mediated gene expression responses induced by benzo(a)pyrene in human cell lines. Chem Res Toxicol. PMID 17944540
- Sugatani J et al. (2001) The phenobarbital response enhancer module in the human bilirubin UDP-glucuronosyltransferase UGT1A1 gene and regulation by the nuclear receptor CAR. Hepatology. PMID 11343253
- Maglich JM et al. (2004) The nuclear receptor CAR is a regulator of thyroid hormone metabolism during caloric restriction. J Biol Chem. PMID 15004031
- Mandard S et al. (2004) Peroxisome proliferator-activated receptor alpha target genes. Cell Mol Life Sci. PMID 14999402
- Timsit YE et al. (2007) CAR and PXR: the xenobiotic-sensing receptors. Steroids. PMID 17284330
- Xu RX et al. (2004) A structural basis for constitutive activity in the human CAR/RXRalpha heterodimer. Mol Cell. PMID 15610735
- Li AC et al. (2004) PPAR- and LXR-dependent pathways controlling lipid metabolism and the development of atherosclerosis. J Lipid Res. PMID 15489539
- Mimura J et al. (2003) Functional role of AhR in the expression of toxic effects by TCDD. Biochim Biophys Acta. PMID 12573486
- Echchgadda I et al. (2007) The xenobiotic-sensing nuclear receptors pregnane X receptor, constitutive androstane receptor, and orphan nuclear receptor hepatocyte nuclear factor 4alpha in the regulation of human steroid-/bile acid-sulfotransferase. Mol Endocrinol. PMID 17595319
- Hariparsad N et al. (2009) Identification of pregnane-X receptor target genes and coactivator and corepressor binding to promoter elements in human hepatocytes. Nucleic Acids Res. PMID 19129222
- Pavek P et al. (2008) Xenobiotic-induced transcriptional regulation of xenobiotic metabolizing enzymes of the cytochrome P450 superfamily in human extrahepatic tissues. Curr Drug Metab. PMID 18288955
- Bock KW (2011) From differential induction of UDP-glucuronosyltransferases in rat liver to characterization of responsible ligand-activated transcription factors, and their multilevel crosstalk in humans. Biochem Pharmacol. PMID 21420387
- Köhle C et al. (2007) Coordinate regulation of Phase I and II xenobiotic metabolisms by the Ah receptor and Nrf2. Biochem Pharmacol. PMID 17266942
- Fijten RR et al. (2013) Pathways for ligand activated nuclear receptors to unravel the genomic responses induced by hepatotoxicants. Curr Drug Metab. PMID 24261707
- Maglich JM et al. (2003) Identification of a novel human constitutive androstane receptor (CAR) agonist and its use in the identification of CAR target genes. J Biol Chem. PMID 12611900
- Rochette-Egly C et al. (2009) Dynamic and combinatorial control of gene expression by nuclear retinoic acid receptors (RARs). Nucl Recept Signal. PMID 19471584
- Wang JC et al. . PMID 15501915
- . PMID 12573484
- Weiss C et al. (2005) TCDD induces c-jun expression via a novel Ah (dioxin) receptor-mediated p38-MAPK-dependent pathway. Oncogene. PMID 15897893
- Haarmann-Stemmann T et al. (2009) Growth factors, cytokines and their receptors as downstream targets of arylhydrocarbon receptor (AhR) signaling pathways. Biochem Pharmacol. PMID 18848820
- Tachibana K et al. . PMID 16197558
- Rodríguez-Sosa M et al. (2005) Over-production of IFN-gamma and IL-12 in AhR-null mice. FEBS Lett. PMID 16289099
- Smoak KA et al. (2004) Mechanisms of glucocorticoid receptor signaling during inflammation. Mech Ageing Dev. PMID 15541765
- Lindsey S et al. . PMID 21226706
- Krogsdam AM et al. (2002) Nuclear receptor corepressor-dependent repression of peroxisome-proliferator-activated receptor delta-mediated transactivation. Biochem J. PMID 11903058
- Nilsson S et al. (2011) Estrogen receptors: therapies targeted to receptor subtypes. Clin Pharmacol Ther. PMID 21124311
- Handschin C et al. (2005) Regulatory network of lipid-sensing nuclear receptors: roles for CAR, PXR, LXR, and FXR. Arch Biochem Biophys. PMID 15581595
- Marchand A et al. (2005) 2,3,7,8-Tetrachlorodibenzo-p-dioxin induces insulin-like growth factor binding protein-1 gene expression and counteracts the negative effect of insulin. Mol Pharmacol. PMID 15496506
- Echchgadda I et al. (2004) Dehydroepiandrosterone sulfotransferase is a target for transcriptional induction by the vitamin D receptor. Mol Pharmacol. PMID 14978251
- Han S et al. (2009) Mechanism of vitamin D receptor inhibition of cholesterol 7alpha-hydroxylase gene transcription in human hepatocytes. Drug Metab Dispos. PMID 19106115